Organism: Rattus norvegicus (translated from human by orthology)
Evidence: text mining, prediction, high-throughput screens or automatic expansion of pathway diagrams; not curated as such by hand

Text-mined or predicted regulation:
- Phosphorylation at Ser31 by Rhoa [REACH; PMID 32033023]

Target: Tppp
Identifier: D3ZQL7
Protein name: Tubulin polymerization-promoting protein